# brain compression

Organism: Mus musculus
Source: Rat Genome Database disease ontology annotations
Evidence codes: ISO sequence orthology

A brain disease that is characterized by pressure on the intracranial tissues by an effusion of blood or cerebrospinal fluid, an abscess, a neoplasm, a depressed fracture of the skull, or edema of the brain.

Genes annotated directly (1):
- Cfl1 (cofilin 1, non-muscle): treatment, ISO PMID:25708984

Identifier: DOID:11457
Parent terms: is a Brain Injuries; is a Anatomical Pathological Conditions; is a brain disease
